Carbapenem biosynthesis - Shewanella frigidimarina
KEGG pathway sfr00332
Organism: Shewanella frigidimarina (Prokaryotes > Bacteria > other Gammaproteobacteria > Shewanella)
Derived from the reference map by orthology, which does not show that the pathway is active here.
Class: Metabolism > Biosynthesis of other secondary metabolites

Carbapenems are broad-spectrum beta-lactam antibiotics, which are often considered as the antibiotics of last resort. A naturally occurring carbapenem, thienamycin, was first discovered in Streptomyces cattleya. This diagram shows how a simple carbapenem, carbapenem-3-carboxylate, is synthesized from malonyl-CoA and pyrroline-5-carboxylate. For structurally complex carbapenems, such as thienamycin, olivanic acid, epi-thienamycin and carbapenems of the OA-6129 group, uncertainty remains about the mechanism and timing for the inversion of the C-5 carbapenam bridgehead, the desaturation of the C-2/C-3 bond and the attachment of the C-2 and C-6 side chains.

Reactions:
* L-Glutamate => L-Glutamyl 5-phosphate. ATP + L-Glutamate <=> ADP + L-Glutamyl 5-phosphate (R00239, EC 2.7.2.11). Catalysed by glutamate 5-kinase: Sfri_0763, Sfri_0966.
* L-Glutamyl 5-phosphate => L-Glutamate 5-semialdehyde. L-Glutamate 5-semialdehyde + Orthophosphate + NADP+ <=> L-Glutamyl 5-phosphate + NADPH + H+ (R03313, EC 1.2.1.41). Catalysed by glutamate-5-semialdehyde dehydrogenase: Sfri_0967, Sfri_0762.
